# Secondary metabolism > terpenoids > isoprenyl diphosphate biosynthesis > geranyl diphosphate synthase complex

Organism: Glycine max
Source: MapMan bin assignment (PLAZA 5.0)

Secondary metabolism > terpenoids > isoprenyl diphosphate biosynthesis > geranyl diphosphate synthase complex > catalytic subunit LSU/IDS11 (3):
- LOC100782362 (geranylgeranyl pyrophosphate synthase, chloroplastic)
- LOC100778289 (geranylgeranyl pyrophosphate synthase, chloroplastic)
- LOC100785539 (geranylgeranyl pyrophosphate synthase, chloroplastic)

Secondary metabolism > terpenoids > isoprenyl diphosphate biosynthesis > geranyl diphosphate synthase complex > regulatory subunit SSU/IDS12 (1):
- LOC100788186 (geranylgeranyl pyrophosphate synthase-related protein, chloroplastic-like)

Identifier: 9.1.3.1
Parent bin: Secondary metabolism > terpenoids > isoprenyl diphosphate biosynthesis
Child terms with annotated genes: Secondary metabolism > terpenoids > isoprenyl diphosphate biosynthesis > geranyl diphosphate synthase complex > catalytic subunit LSU/IDS11 (3); Secondary metabolism > terpenoids > isoprenyl diphosphate biosynthesis > geranyl diphosphate synthase complex > regulatory subunit SSU/IDS12 (1)
